# Hcar2
Organism: Rattus norvegicus (translated from human by orthology)
Identifier: Q80Z39
Protein name: Hydroxycarboxylic acid receptor 2

Regulation collected from pathway and interaction resources:
Foxp3 regulates transcription of Hcar2 [HTRIdb; PMID 20554955]